Streptomycin biosynthesis - Acinetobacter ursingii
KEGG pathway aug00521
Organism: Acinetobacter ursingii (Prokaryotes > Bacteria > other Gammaproteobacteria > Acinetobacter)
Derived from the reference map by orthology, which does not show that the pathway is active here.
Only part of this genome's gene assignments is listed here.
Class: Metabolism > Biosynthesis of other secondary metabolites

dTDP-L-Rha biosynthesis, Glc-1P => dTDP-L-Rha (module M00793, complete in this genome)
Step 1: D-Glucose 1-phosphate => dTDP-glucose. dTTP + D-Glucose 1-phosphate <=> Diphosphate + dTDP-glucose (R02328, EC 2.7.7.24). Catalysed by glucose-1-phosphate thymidylyltransferase: URS_1195.
Step 2: dTDP-glucose => dTDP-4-oxo-6-deoxy-D-glucose. dTDP-glucose <=> dTDP-4-oxo-6-deoxy-D-glucose + H2O (R06513, EC 4.2.1.46). Catalysed by dTDP-glucose 4,6-dehydratase: URS_1193.
Step 3: dTDP-4-oxo-6-deoxy-D-glucose <=> dTDP-4-dehydro-beta-L-rhamnose (R06514, EC 5.1.3.13). Catalysed by dTDP-4-dehydrorhamnose 3,5-epimerase: URS_1196.
Step 4: dTDP-4-dehydro-beta-L-rhamnose => dTDP-L-rhamnose. dTDP-L-rhamnose + NADP+ <=> dTDP-4-dehydro-beta-L-rhamnose + NADPH + H+ (R02777, EC 1.1.1.133). Catalysed by dTDP-4-dehydrorhamnose reductase: URS_1194.

Further reactions
  D-Glucose 1-phosphate <=> D-Glucose 6-phosphate (R08639, EC 5.4.2.2). Catalysed by phosphomannomutase / phosphoglucomutase: URS_1736.
  1D-myo-Inositol 3-phosphate => myo-Inositol. 1D-myo-Inositol 3-phosphate + H2O <=> myo-Inositol + Orthophosphate (R01187, EC 3.1.3.25). Catalysed by myo-inositol-1(or 4)-monophosphatase: URS_0618.

Modules complete in this genome
  dTDP-L-Rha biosynthesis, Glc-1P => dTDP-L-Rha (M00793)
